S-adenosyl-L-methionine biosynthesis in Paranoxybacillus vitaminiphilus

Class: Amino-acid biosynthesis. Proteins placed by automatic annotation (unreviewed entries).

Sub-pathway: S-adenosyl-L-methionine from L-methionine
Step 1 of 1: methionine adenosyltransferase (EC 2.5.1.6). Genes: metK (B0I26_103119, A0A327YLV0)
  L-methionine + ATP + H2O = S-adenosyl-L-methionine + phosphate + diphosphate [RHEA:21080]
